Organism: Malus domestica
Source: MapMan bin assignment (PLAZA 5.0)

Genes assigned to this bin (2):
- MD03G1130500
- MD11G1152100

MapMan bin: Cellular respiration > oxidative phosphorylation > ATP synthase complex > assembly > chaperone (ATP10)
Identifier: 2.4.6.3.1
Parent bin: Cellular respiration > oxidative phosphorylation > ATP synthase complex > assembly
